# Biosynthesis of unsaturated fatty acids - Suncus etruscus (white-toothed pygmy shrew)
KEGG pathway setr01040
Organism: Suncus etruscus (white-toothed pygmy shrew) (Eukaryotes > Animals > Mammals > Eulipotyphla)
Derived from the reference map by orthology, which does not show that the pathway is active here.
Class: Metabolism > Lipid metabolism

[beta-Oxidation, peroxisome, VLCFA (module M00861, complete in this genome)]
1. (6Z,9Z,12Z,15Z,18Z,21Z)-Tetracosahexaenoyl-CoA => (2E,6Z,9Z,12Z,15Z,18Z,21Z)-Tetracosaheptaenoyl-CoA. (6Z,9Z,12Z,15Z,18Z,21Z)-Tetracosahexaenoyl-CoA + Oxygen <=> (2E,6Z,9Z,12Z,15Z,18Z,21Z)-Tetracosaheptaenoyl-CoA + Hydrogen peroxide (R07934, EC 1.3.3.6). Catalysed by acyl-CoA oxidase: ACOX1 (126004317), ACOX3 (126020941).
2. (2E,6Z,9Z,12Z,15Z,18Z,21Z)-Tetracosaheptaenoyl-CoA => (3R,6Z,9Z,12Z,15Z,18Z,21Z)-3-Hydroxytetracosahexaenoyl-CoA. (3R,6Z,9Z,12Z,15Z,18Z,21Z)-3-Hydroxytetracosahexaenoyl-CoA <=> (2E,6Z,9Z,12Z,15Z,18Z,21Z)-Tetracosaheptaenoyl-CoA + H2O (R07935, EC 4.2.1.119). Catalysed by (3R)-3-hydroxyacyl-CoA dehydrogenase / 3a,7a,12a-trihydroxy-5b-cholest-24-enoyl-CoA hydratase / enoyl-CoA hydratase 2: HSD17B4 (126006063).
3. (3R,6Z,9Z,12Z,15Z,18Z,21Z)-3-Hydroxytetracosahexaenoyl-CoA => (6Z,9Z,12Z,15Z,18Z,21Z)-3-Oxotetracosahexaenoyl-CoA. (3R,6Z,9Z,12Z,15Z,18Z,21Z)-3-Hydroxytetracosahexaenoyl-CoA + NAD+ <=> (6Z,9Z,12Z,15Z,18Z,21Z)-3-Oxotetracosahexaenoyl-CoA + NADH + H+ (R07936, EC 1.1.1.-). Catalysed by (3R)-3-hydroxyacyl-CoA dehydrogenase / 3a,7a,12a-trihydroxy-5b-cholest-24-enoyl-CoA hydratase / enoyl-CoA hydratase 2: HSD17B4.
4. (6Z,9Z,12Z,15Z,18Z,21Z)-3-Oxotetracosahexaenoyl-CoA => (4Z,7Z,10Z,13Z,16Z,19Z)-Docosahexaenoyl-CoA. (4Z,7Z,10Z,13Z,16Z,19Z)-Docosahexaenoyl-CoA + Acetyl-CoA <=> CoA + (6Z,9Z,12Z,15Z,18Z,21Z)-3-Oxotetracosahexaenoyl-CoA (R07937, EC 2.3.1.16, 2.3.1.176). Catalysed by acetyl-CoA acyltransferase 1: ACAA1 (125998143); sterol carrier protein 2: SCP2 (126011085).
5. New starting compound: (6Z,9Z,12Z,15Z,18Z)-Tetracosapentaenoyl-CoA => (2E,6Z,9Z,12Z,15Z,18Z)-Tetracosahexaenoyl-CoA. (6Z,9Z,12Z,15Z,18Z)-Tetracosapentaenoyl-CoA + Oxygen <=> (2E,6Z,9Z,12Z,15Z,18Z)-Tetracosahexaenoyl-CoA + Hydrogen peroxide (R07950, EC 1.3.3.6). Catalysed by acyl-CoA oxidase: ACOX1, ACOX3.
6. (2E,6Z,9Z,12Z,15Z,18Z)-Tetracosahexaenoyl-CoA => (3R,6Z,9Z,12Z,15Z,18Z)-3-Hydroxytetracosapentaenoyl-CoA. (3R,6Z,9Z,12Z,15Z,18Z)-3-Hydroxytetracosapentaenoyl-CoA <=> (2E,6Z,9Z,12Z,15Z,18Z)-Tetracosahexaenoyl-CoA + H2O (R07951, EC 4.2.1.119). Catalysed by (3R)-3-hydroxyacyl-CoA dehydrogenase / 3a,7a,12a-trihydroxy-5b-cholest-24-enoyl-CoA hydratase / enoyl-CoA hydratase 2: HSD17B4.
7. (3R,6Z,9Z,12Z,15Z,18Z)-3-Hydroxytetracosapentaenoyl-CoA => (6Z,9Z,12Z,15Z,18Z)-3-Oxotetracosapentaenoyl-CoA. (3R,6Z,9Z,12Z,15Z,18Z)-3-Hydroxytetracosapentaenoyl-CoA + NAD+ <=> (6Z,9Z,12Z,15Z,18Z)-3-Oxotetracosapentaenoyl-CoA + NADH + H+ (R07952, EC 1.1.1.-). Catalysed by (3R)-3-hydroxyacyl-CoA dehydrogenase / 3a,7a,12a-trihydroxy-5b-cholest-24-enoyl-CoA hydratase / enoyl-CoA hydratase 2: HSD17B4.
8. (6Z,9Z,12Z,15Z,18Z)-3-Oxotetracosapentaenoyl-CoA => (4Z,7Z,10Z,13Z,16Z)-Docosapentaenoyl-CoA. (4Z,7Z,10Z,13Z,16Z)-Docosapentaenoyl-CoA + Acetyl-CoA <=> CoA + (6Z,9Z,12Z,15Z,18Z)-3-Oxotetracosapentaenoyl-CoA (R07953, EC 2.3.1.16, 2.3.1.176). Catalysed by acetyl-CoA acyltransferase 1: ACAA1; sterol carrier protein 2: SCP2.

[Further reactions]
Palmitoyl-CoA => Hexadecanoic acid. Palmitoyl-CoA + H2O <=> CoA + Hexadecanoic acid (R01274, EC 3.1.2.2). Catalysed by acyl-coenzyme A thioesterase 7: ACOT7 (126011536).
Palmitoyl-CoA => 3-Oxostearoyl-CoA + CO2 + CoA. Malonyl-CoA + Palmitoyl-CoA <=> 3-Oxostearoyl-CoA + CoA + CO2 (R07758, EC 2.3.1.199). Catalysed by elongation of very long chain fatty acids protein 6: ELOVL6 (126027915).
3-Oxostearoyl-CoA + NADPH + H+ => NADP+ + 3-Hydroxyoctadecanoyl-CoA. 3-Oxostearoyl-CoA + NADPH + H+ <=> 3-Hydroxyoctadecanoyl-CoA + NADP+ (R07759, EC 1.1.1.330). Catalysed by 17beta-estradiol 17-dehydrogenase / very-long-chain 3-oxoacyl-CoA reductase: HSD17B12 (126017740).
3-Hydroxyoctadecanoyl-CoA => (2E)-Octadecenoyl-CoA. 3-Hydroxyoctadecanoyl-CoA <=> (2E)-Octadecenoyl-CoA + H2O (R07760, EC 4.2.1.134). Catalysed by very-long-chain (3R)-3-hydroxyacyl-CoA dehydratase: HACD4 (126002546), HACD1 (126014498), HACD3 (126016163), HACD2 (126026224).
NADPH + H+ + (2E)-Octadecenoyl-CoA => Stearoyl-CoA. (2E)-Octadecenoyl-CoA + NADPH + H+ <=> Stearoyl-CoA + NADP+ (R07761, EC 1.3.1.93). Catalysed by very-long-chain enoyl-CoA reductase: TECR (126030329).
Stearoyl-CoA => Oleoyl-CoA. Stearoyl-CoA + 2 Ferrocytochrome b5 + Oxygen + 2 H+ <=> Oleoyl-CoA + 2 Ferricytochrome b5 + 2 H2O (R02222, EC 1.14.19.1). Catalysed by stearoyl-CoA desaturase (Delta-9 desaturase): SCD (125994780), SCD5 (126032644).
Oleoyl-CoA => (9Z)-Octadecenoic acid. Oleoyl-CoA + H2O <=> CoA + (9Z)-Octadecenoic acid (R08176, EC 3.1.2.2). Catalysed by acyl-coenzyme A thioesterase 7: ACOT7.
Linoleoyl-CoA => gamma-Linolenoyl-CoA. Linoleoyl-CoA + 2 Ferrocytochrome b5 + Oxygen + 2 H+ <=> gamma-Linolenoyl-CoA + 2 Ferricytochrome b5 + 2 H2O (R03814, EC 1.14.19.3). Catalysed by acyl-CoA 6-desaturase (Delta-6 desaturase): FADS2 (126017652).
gamma-Linolenoyl-CoA => (6Z,9Z,12Z)-Octadecatrienoic acid. gamma-Linolenoyl-CoA + H2O <=> CoA + (6Z,9Z,12Z)-Octadecatrienoic acid (R08181, EC 3.1.2.2). Catalysed by acyl-coenzyme A thioesterase 7: ACOT7.
Linoleoyl-CoA => Linoleate. Linoleoyl-CoA + H2O <=> CoA + Linoleate (R08177, EC 3.1.2.2). Catalysed by acyl-coenzyme A thioesterase 7: ACOT7.
(9Z,12Z,15Z)-Octadecatrienoyl-CoA => (6Z,9Z,12Z,15Z)-Octadecatetraenoyl-CoA. (9Z,12Z,15Z)-Octadecatrienoyl-CoA + 2 Ferrocytochrome b5 + Oxygen + 2 H+ <=> (6Z,9Z,12Z,15Z)-Octadecatetraenoyl-CoA + 2 Ferricytochrome b5 + 2 H2O (R07933, EC 1.14.19.3). Catalysed by acyl-CoA 6-desaturase (Delta-6 desaturase): FADS2.
(9Z,12Z,15Z)-Octadecatrienoyl-CoA => (9Z,12Z,15Z)-Octadecatrienoic acid. (9Z,12Z,15Z)-Octadecatrienoyl-CoA + H2O <=> CoA + (9Z,12Z,15Z)-Octadecatrienoic acid (R08178, EC 3.1.2.2). Catalysed by acyl-coenzyme A thioesterase 7: ACOT7.
Oleoyl-CoA => (6Z,9Z)-Octadecadienoyl-CoA. Oleoyl-CoA + 2 Ferrocytochrome b5 + Oxygen + 2 H+ <=> (6Z,9Z)-Octadecadienoyl-CoA + 2 Ferricytochrome b5 + 2 H2O (R12167, EC 1.14.19.3). Catalysed by acyl-CoA 6-desaturase (Delta-6 desaturase): FADS2.
Stearoyl-CoA => Octadecanoic acid. Stearoyl-CoA + H2O <=> CoA + Octadecanoic acid (R08174, EC 3.1.2.2). Catalysed by acyl-coenzyme A thioesterase 7: ACOT7.
(9Z,12Z,15Z,18Z,21Z)-Tetracosapentaenoyl-CoA => (6Z,9Z,12Z,15Z,18Z,21Z)-Tetracosahexaenoyl-CoA. (9Z,12Z,15Z,18Z,21Z)-Tetracosapentaenoyl-CoA + 2 Ferrocytochrome b5 + Oxygen + 2 H+ <=> (6Z,9Z,12Z,15Z,18Z,21Z)-Tetracosahexaenoyl-CoA + 2 Ferricytochrome b5 + 2 H2O (R11110, EC 1.14.19.3). Catalysed by acyl-CoA 6-desaturase (Delta-6 desaturase): FADS2.
(9Z,12Z,15Z,18Z)-Tetracosatetraenoyl-CoA => (6Z,9Z,12Z,15Z,18Z)-Tetracosapentaenoyl-CoA. (9Z,12Z,15Z,18Z)-Tetracosatetraenoyl-CoA + 2 Ferrocytochrome b5 + Oxygen + 2 H+ <=> (6Z,9Z,12Z,15Z,18Z)-Tetracosapentaenoyl-CoA + 2 Ferricytochrome b5 + 2 H2O (R11111, EC 1.14.19.3). Catalysed by acyl-CoA 6-desaturase (Delta-6 desaturase): FADS2.
Icosenoyl-CoA => (8Z,11Z)-Icosadienoyl-CoA. Icosenoyl-CoA + 2 Ferrocytochrome b5 + Oxygen + 2 H+ <=> (8Z,11Z)-Icosadienoyl-CoA + 2 Ferricytochrome b5 + 2 H2O (R12168, EC 1.14.19.3). Catalysed by acyl-CoA 6-desaturase (Delta-6 desaturase): FADS2.
(8Z,11Z)-Icosadienoyl-CoA => (5Z,8Z,11Z)-Icosatrienoyl-CoA. (8Z,11Z)-Icosadienoyl-CoA + 2 Ferrocytochrome b5 + Oxygen + 2 H+ <=> (5Z,8Z,11Z)-Icosatrienoyl-CoA + 2 Ferricytochrome b5 + 2 H2O (R12169, EC 1.14.19.44). Catalysed by acyl-CoA (8-3)-desaturase (Delta-5 desaturase): FADS1 (126017651).
(11Z,14Z,17Z)-Icosatrienoyl-CoA => (8Z,11Z,14Z,17Z)-Icosatetraenoyl-CoA. (11Z,14Z,17Z)-Icosatrienoyl-CoA + 2 Ferrocytochrome b5 + Oxygen + 2 H+ <=> (8Z,11Z,14Z,17Z)-Icosatetraenoyl-CoA + 2 Ferricytochrome b5 + 2 H2O (R12170, EC 1.14.19.3). Catalysed by acyl-CoA 6-desaturase (Delta-6 desaturase): FADS2.
(8Z,11Z,14Z,17Z)-Icosatetraenoyl-CoA => (5Z,8Z,11Z,14Z,17Z)-Icosapentaenoyl-CoA. (8Z,11Z,14Z,17Z)-Icosatetraenoyl-CoA + 2 Ferrocytochrome b5 + Oxygen + 2 H+ <=> (5Z,8Z,11Z,14Z,17Z)-Icosapentaenoyl-CoA + 2 Ferricytochrome b5 + 2 H2O (R11060, EC 1.14.19.44). Catalysed by acyl-CoA (8-3)-desaturase (Delta-5 desaturase): FADS1.
(11Z,14Z)-Icosadienoyl-CoA => 8,11,14-Eicosatrienoyl-CoA. (11Z,14Z)-Icosadienoyl-CoA + 2 Ferrocytochrome b5 + Oxygen + 2 H+ <=> 8,11,14-Eicosatrienoyl-CoA + 2 Ferricytochrome b5 + 2 H2O (R12171, EC 1.14.19.3). Catalysed by acyl-CoA 6-desaturase (Delta-6 desaturase): FADS2.
8,11,14-Eicosatrienoyl-CoA => Arachidonyl-CoA. 8,11,14-Eicosatrienoyl-CoA + 2 Ferrocytochrome b5 + Oxygen + 2 H+ <=> Arachidonyl-CoA + 2 Ferricytochrome b5 + 2 H2O (R11059, EC 1.14.19.44). Catalysed by acyl-CoA (8-3)-desaturase (Delta-5 desaturase): FADS1.
Palmitoyl-CoA => Sapienoyl-CoA. Palmitoyl-CoA + 2 Ferrocytochrome b5 + Oxygen + 2 H+ <=> Sapienoyl-CoA + 2 Ferricytochrome b5 + 2 H2O (R12172, EC 1.14.19.3). Catalysed by acyl-CoA 6-desaturase (Delta-6 desaturase): FADS2.
Palmitoyl-CoA => Palmitoleoyl-CoA. Palmitoyl-CoA + 2 Ferrocytochrome b5 + Oxygen + 2 H+ <=> Palmitoleoyl-CoA + 2 Ferricytochrome b5 + 2 H2O (R12173, EC 1.14.19.1). Catalysed by stearoyl-CoA desaturase (Delta-9 desaturase): SCD, SCD5.

[Other genes on the map]
126003761: LOW QUALITY PROTEIN: acyl-coenzyme A amino acid N-acyltransferase 1-like [K00659; EC 2.3.1.65, 3.1.2.27, 3.1.2.2]
BAAT (126003845): bile acid-CoA:amino acid N-acyltransferase [K00659; EC 2.3.1.65, 3.1.2.27, 3.1.2.2]
ELOVL2 (125996080): elongation of very long chain fatty acids protein 2 [K10205; EC 2.3.1.199]
ELOVL5 (126013737): elongation of very long chain fatty acids protein 5 [K10244; EC 2.3.1.199]
ELOVL1 (126011244): elongation of very long chain fatty acids protein 1 [K10247; EC 2.3.1.199]
ELOVL3 (125994815): elongation of very long chain fatty acids protein 3 [K10248; EC 2.3.1.199]
126006604: elongation of very long chain fatty acids protein 1-like isoform X1 [K10249; EC 2.3.1.199]
ELOVL4 (126006751): elongation of very long chain fatty acids protein 4 [K10249; EC 2.3.1.199]
ELOVL7 (126001555): elongation of very long chain fatty acids protein 7 [K10250; EC 2.3.1.199]

[Modules complete in this genome]
Fatty acid elongation in endoplasmic reticulum (M00415)
beta-Oxidation, peroxisome, VLCFA (M00861)
